GDP-alpha-D-mannose biosynthesis in Oryza sativa Indica Group

Class: Nucleotide-sugar biosynthesis. Proteins placed by automatic annotation (unreviewed entries).

Sub-pathway: alpha-D-mannose 1-phosphate from D-fructose 6-phosphate
Step 1 of 2: mannose-6-phosphate isomerase (EC 5.3.1.8). Genes: OsI_00230 (A2WK81), OsI_31243 (A2Z0W7), OsI_36663 (A2ZFV6)
  D-mannose 6-phosphate = D-fructose 6-phosphate [RHEA:12356]
Step 2 of 2: phosphomannomutase (EC 5.4.2.8). Genes: OsI_17966 (B8ARV5)
  alpha-D-mannose 1-phosphate = D-mannose 6-phosphate [RHEA:11140]

Not placed at a step:
Other members. Genes: OsI_10901 (A2XEY5), OsI_28352 (A2YSQ4), J3SBY5, J3SHM4, J3SM96
